Organism: Solanum lycopersicum
Source: PlantRegMap
Method: promoter scan with the factor's binding motif, no further support

Genes with the motif in their promoter (576):
Solyc06g048530.2, Solyc09g074740.2, Solyc09g055200.1, Solyc04g076110.2, Solyc05g055940.2, Solyc01g065520.1, Solyc00g008130.1, Solyc10g036650.1, Solyc08g061120.1, Solyc09g009240.1, Solyc05g024190.2, Solyc02g050320.1, Solyc01g067530.2, Solyc06g024240.1, Solyc07g043130.2, Solyc11g063550.1, Solyc11g044760.1, Solyc06g066760.2, Solyc03g019680.2, Solyc05g042140.1, Solyc11g069390.1, Solyc01g090330.1, Solyc01g028980.1, Solyc12g014310.1, Solyc10g008820.2,
Solyc10g045050.1, Solyc00g006690.2, Solyc00g094010.1, Solyc06g074860.1, Solyc03g113950.2, Solyc12g056610.1, Solyc12g038400.1, Solyc01g006680.2, Hsp20.0, Solyc02g078630.2, Solyc04g080810.2, Solyc01g102940.2, Solyc02g005580.1, Solyc05g042070.2, Solyc02g064940.1, Solyc11g020120.1, Solyc01g015280.1, LOG6, Solyc05g012820.1, Solyc02g031720.1, Solyc04g008870.2, Solyc08g053570.1, Solyc06g024330.1, Solyc02g021620.2, Solyc05g008270.2,
Solyc01g100620.1, Solyc01g108680.2, Solyc00g038390.1, Solyc12g038840.1, Solyc04g015640.1, Solyc10g062250.1, Solyc01g106190.2, Solyc10g009020.2, Solyc03g006350.2, Solyc03g097020.2, Solyc06g074990.1, Solyc01g108620.2, Solyc10g047640.1, Solyc05g054870.2, Solyc03g007810.2, Solyc01g006140.2, Solyc10g086390.1, Solyc10g024440.1, Solyc03g095510.2, Solyc00g036520.1, Solyc09g055210.1, Solyc01g088550.2, Solyc03g025680.2, Solyc10g076600.1, Solyc09g075590.1,
Solyc12g056920.1, Solyc06g017880.1, Solyc07g005830.2, Solyc00g010420.1, Solyc04g080830.2, Solyc08g045770.1, Solyc11g020920.1, Solyc09g059220.1, Solyc08g078290.1, Solyc02g077930.1, Solyc00g113730.1, Solyc11g017220.1, Solyc01g099340.2, Solyc01g109020.1, Solyc04g082810.2, Solyc03g043990.1, Solyc04g007740.1, Solyc08g023580.2, Solyc07g032170.2, Solyc05g032710.2, Solyc04g005580.1, Solyc12g082790.1, Solyc06g063230.2, Solyc06g074210.2, Solyc12g042630.1,
Solyc04g064760.2, Solyc01g038230.1, Solyc07g051960.1, Solyc00g010550.1, Solyc04g078540.2, Solyc07g005500.2, Solyc12g096510.1, Solyc06g060580.1, Solyc07g017410.2, Solyc12g094430.1, Solyc08g060820.1, Solyc06g074750.1, Solyc04g072380.2, Solyc12g043150.1, cycd3c3, Solyc07g007860.1, Solyc02g061940.2, Solyc01g065700.2, Solyc08g061110.1, Solyc01g112020.2, Solyc01g095260.1, PAL5, Solyc01g087230.2, Solyc03g043980.1, Solyc01g110110.2,
Solyc07g052710.1, Solyc12g094720.1, Solyc12g098740.1, Solyc03g119850.1, Solyc01g080210.2, Solyc09g015480.1, Solyc08g014030.1, Solyc05g016450.1, Solyc06g064920.1, Solyc02g080430.2, Solyc01g017950.1, Solyc09g082570.2, Solyc03g063000.1, Solyc01g006100.2, Solyc06g018040.1, Solyc02g081690.1, Solyc05g009210.1, Solyc10g036820.1, Solyc07g045320.2, MBD5, Solyc09g005440.1, Solyc12g077540.1, Solyc00g007950.1, JRE6, Solyc02g078710.1,
Solyc09g075220.1, Solyc06g016730.1, Solyc01g081420.1, Solyc08g016790.1, Solyc00g008910.1, Solyc03g058500.1, Solyc06g024410.1, Solyc04g080850.2, Solyc04g079170.2, Solyc07g053620.2, Solyc09g091480.2, Solyc05g013660.2, Solyc04g056330.1, Solyc10g085710.1, Solyc02g032810.1, Solyc00g031720.1, Solyc03g111830.2, Solyc00g014170.1, Solyc07g039250.1, Solyc06g016680.1, Solyc09g015270.1, Solyc03g083200.2, Solyc07g017660.1, Solyc03g121760.2, Solyc05g006010.2,
Solyc07g052460.2, Solyc06g016750.2, Solyc00g008900.1, Solyc02g067260.1, Solyc10g011770.2, Solyc02g086080.2, Solyc00g005280.1, Solyc07g061740.2, Solyc05g016550.1, Solyc12g013470.1, Solyc10g076890.1, Solyc06g076880.2, Solyc10g005080.2, Solyc08g061730.1, Solyc09g010410.2, Solyc00g016790.1, Solyc08g079210.1, Solyc08g062980.1, Solyc06g071930.1, Solyc01g011190.1, Solyc00g006470.1, Solyc08g082400.1, Solyc04g079880.2, IAA15, Solyc03g063690.1,
Solyc00g007970.1, Solyc01g091350.2, Solyc06g083880.2, Solyc07g018160.1, Solyc03g112630.2, Solyc11g051100.1, Solyc11g021040.1, Solyc12g026370.1, Solyc01g008010.2, Solyc00g009660.1, Solyc01g008820.2, Solyc04g014750.1, Solyc07g064880.2, Solyc01g103490.2, Solyc07g044960.1, Solyc05g040020.1, Solyc03g114370.2, Solyc01g056810.2, Solyc07g017460.1, Solyc05g042100.1, Solyc01g016890.1, Solyc01g109850.2, ptpkis1, Solyc02g032320.1, Solyc12g015700.1,
Solyc12g044800.1, Solyc09g008190.2, Solyc11g068950.1, Solyc03g114780.2, Solyc00g008260.1, Solyc02g067610.1, Solyc06g024390.1, Solyc00g031710.1, Solyc12g036590.1, Solyc00g028540.1, AGO4A, Solyc02g080640.2, Solyc02g030250.2, Solyc02g065580.2, Solyc03g123630.2, Solyc01g007110.2, Solyc04g080950.2, Solyc10g007370.1, Solyc12g056660.1, Solyc06g069770.2, Solyc03g062940.2, Solyc10g009160.2, Solyc05g050370.1, Solyc07g055440.1, Solyc03g031620.2,
Solyc07g015870.2, Solyc05g016490.1, Solyc12g014100.1, Solyc02g079240.1, AGO2A, Solyc07g008770.2, Solyc03g083180.1, Solyc03g051730.1, Solyc11g072010.1, mcpi, Solyc02g091910.1, Solyc01g091920.2, Solyc08g062520.2, Solyc11g050770.1, Solyc11g051220.1, Solyc01g080970.2, Solyc01g008250.2, Solyc02g071770.2, Solyc10g018580.1, Solyc04g011330.1, Solyc10g083840.1, Solyc07g008430.1, Solyc11g007790.1, Solyc01g017900.1, Solyc01g109170.2,
Solyc02g069910.1, Solyc08g080050.2, Solyc08g076100.2, ERF-D4, Solyc07g056430.2, Solyc04g005930.1, Solyc02g092510.2, Solyc11g006170.1, Solyc03g013400.1, Solyc09g011190.1, Solyc10g018010.1, Solyc08g079220.1, Solyc01g105780.2, Solyc07g052790.1, Solyc03g116660.2, Solyc07g061890.1, Solyc09g091830.2, Solyc02g088710.2, Solyc05g055780.2, Solyc01g106290.2, Solyc10g084600.1, PHO1a, Solyc12g097080.1, NML2, Solyc05g013360.2,
Solyc03g071510.1, USP, Solyc01g008760.2, Solyc08g077520.2, Solyc02g063130.2, Solyc00g023030.1, Solyc03g113990.2, Solyc12g032930.1, Solyc07g061700.1, sumo, Solyc12g014240.1, Solyc06g007200.2, Solyc00g006700.1, Solyc04g072730.1, Solyc10g054180.1, Solyc03g025480.2, Solyc03g006140.2, Solyc02g090250.2, Solyc06g016690.1, Solyc10g076510.1, Solyc09g030410.1, Solyc08g065210.1, Solyc07g062390.2, Solyc05g009980.2, Solyc11g022530.1,
Solyc12g098200.1, Solyc02g049110.1, Solyc00g125260.1, Solyc12g087810.1, Solyc06g054480.2, Solyc03g121870.2, Solyc08g066440.2, Solyc05g018780.1, Solyc08g007780.2, Solyc04g049960.2, Solyc03g059040.1, H2B-2, Solyc00g080550.1, Solyc06g066190.2, Solyc03g112690.1, Solyc06g060950.1, Solyc10g008660.1, Solyc11g071280.1, Solyc01g103430.2, Solyc03g033510.2, Solyc04g016560.1, Solyc10g076540.1, Solyc12g020120.1, Solyc04g078030.2, Solyc00g031700.1,
Solyc07g021010.1, Solyc01g006720.2, Solyc00g010520.1, Solyc02g071150.2, Solyc09g015800.1, Solyc12g019550.1, Solyc03g051900.2, Solyc03g059010.2, Solyc10g055380.1, Solyc08g065950.1, Solyc04g079060.2, Solyc00g257110.2, Solyc09g091120.2, Solyc07g064000.1, Solyc03g033910.1, Solyc11g007430.1, Solyc02g085010.1, Solyc05g052950.2, Solyc10g007160.1, Solyc11g070030.1, Solyc09g064490.1, MCA2, Solyc05g042060.1, Solyc03g123730.2, Solyc04g081810.2,
Solyc02g065510.1, Solyc07g064280.2, Solyc11g005810.1, Solyc10g046850.1, Solyc02g080630.2, Solyc04g074460.1, Solyc05g026150.1, Solyc03g118030.2, Solyc04g076820.1, Solyc03g083950.1, Solyc02g080440.2, Solyc08g007910.2, Solyc02g077940.1, AN34, Solyc02g049100.1, Solyc07g062410.2, Solyc07g062420.1, IMP3, Solyc01g080130.2, Solyc01g095990.2, Solyc00g135040.1, Solyc02g071480.2, Solyc03g120340.2, Solyc07g043120.1, Solyc02g067980.2,
Solyc05g016100.1, Solyc01g095930.2, Solyc03g113250.2, PAL3, Solyc04g018240.1, Solyc02g063160.2, Solyc02g065570.1, Solyc09g018780.2, Solyc03g115840.2, Solyc00g010930.1, Solyc10g038080.1, Solyc04g081700.2, Solyc06g035410.1, Solyc01g094180.2, Solyc03g080090.2, Solyc07g006410.1, Solyc06g043230.1, Solyc07g051980.1, Solyc05g018200.1, Solyc02g005570.1, Solyc05g016620.1, Solyc07g052800.1, Solyc07g039240.1, Solyc10g006970.2, Solyc01g056830.2,
Solyc03g005470.2, Solyc09g074650.2, Solyc10g050350.1, Solyc02g062220.1, Solyc00g104730.1, Solyc04g071450.2, Solyc01g109600.2, Solyc01g010200.2, Solyc05g014200.2, Solyc09g092340.2, Solyc05g010290.1, Solyc01g111480.1, Solyc03g115680.2, Solyc02g005550.1, Solyc05g010590.2, Solyc04g064850.2, GRXS25, Solyc02g091710.2, Solyc06g008300.2, Solyc01g058600.1, Solyc06g024250.1, twi1, Solyc10g036770.1, Solyc04g049890.2, Solyc03g025190.2,
Solyc07g052060.2, Solyc06g076310.1, Solyc12g098850.1, Solyc03g122090.2, Solyc01g010210.1, Solyc03g013570.1, Solyc10g062320.1, Solyc07g008800.2, Solyc03g113330.2, Solyc08g006760.2, Solyc05g016570.1, Solyc10g078290.1, Solyc10g045080.1, Solyc02g092230.2, Solyc01g011090.2, ACI19, Solyc07g051870.1, Solyc06g016720.1, Solyc03g096930.2, Solyc01g009560.1, Solyc10g062310.1, Solyc07g051970.1, Solyc09g075810.2, Solyc05g015230.1, Solyc03g116980.1,
Solyc10g084970.1, Solyc01g050080.1, Solyc11g045050.1, Solyc07g066000.2, Solyc07g063870.2, Solyc03g114160.1, Solyc06g069160.1, VPE5, Solyc06g062420.2, Solyc07g066510.2, Solyc06g024280.1, Solyc03g026110.2, Solyc07g043160.1, Endo-LE, Solyc02g090240.2, Solyc04g009320.2, Solyc02g068080.2, Solyc08g048180.1, Solyc00g013330.1, Solyc02g081340.2, Solyc02g049090.1, Solyc10g007380.1, Solyc12g099310.1, Solyc10g050510.1, Solyc08g016770.2,
Solyc00g113740.1, Solyc00g014960.1, Solyc01g110910.2, Solyc07g016220.2, Solyc12g013870.1, Solyc03g112950.2, Solyc00g030210.1, Solyc12g008570.1, Solyc04g015710.2, Solyc05g025670.1, Solyc00g007940.1, Solyc01g006700.2, Solyc09g015680.1, Solyc07g065960.1, Solyc02g078160.2, Solyc03g117590.2, Solyc11g012950.1, Solyc03g046330.1, Solyc00g007990.1, Solyc10g024460.1, Solyc03g083770.1, Solyc11g006080.1, Solyc01g089920.2, Solyc06g053740.2, Solyc10g050240.1,
Solyc03g006330.2, Solyc02g079490.2, GH3-10, Solyc02g023930.1, Solyc04g082920.2, Solyc12g049220.1, Solyc04g053060.2, Solyc11g043180.1, Solyc08g042100.2, Solyc10g083600.1, Solyc02g014380.2, Solyc12g014410.1, Solyc07g064260.2, Solyc09g018700.1, Solyc04g047730.1, Solyc06g064910.2, Solyc03g113900.2, Solyc07g062060.2, Solyc01g111190.2, Solyc00g014190.1, Solyc01g087560.2, Solyc08g067920.2, Solyc01g110550.2, Solyc00g286030.1, Solyc01g107240.2,
Solyc11g027710.1, Solyc12g097010.1, Solyc09g014210.1, Solyc12g088650.1, Solyc00g008080.1, Solyc03g122200.1, Solyc02g088920.2, Solyc12g017460.1, Solyc08g075510.2, Solyc12g026380.1, Solyc11g040300.1, Solyc01g101260.2, Solyc03g045130.1, Solyc02g072010.1, Solyc10g054140.1, Solyc07g056390.2, Solyc03g059050.2, Solyc00g008920.1, Solyc05g055690.1, Solyc02g087220.2, Solyc01g016910.1, Solyc12g007170.1, Solyc03g114050.2, Solyc04g007920.1, Solyc00g011180.1,
Solyc05g013480.2

Regulon: Solyc01g097330.2 targets
